Chlorocyclohexane and chlorobenzene degradation in unclassified Lachnoclostridium (metagenomic species pangenome msp_0177)
Subsystem of Gut microbiome atlas model msp_0177, a genome-scale metabolic model of unclassified Lachnoclostridium (metagenomic species pangenome msp_0177). It holds 5 reactions.
The model file names no subsystems; reactions are grouped by the subsystem or pathway that their identifiers have in BiGG, VMH, KEGG or MetaCyc, so a group may be only a fragment of its pathway.

- H2O + Chloroacetic acid <=> H+ + Cl- + Glycolate in the cytosol. Chloroacetic acid halidohydrolase (EC 3.8.1.2, 3.8.1.3), no gene assigned.
- H2O + 1,3,4,6-Tetrachloro-1,4-cyclohexadiene <=> H+ + Cl- + 2,4,5-Trichloro-2,5-cyclohexadiene-1-ol in the cytosol. 1,3,4,6-Tetrachloro-1,4-cyclohexadiene chlorohydrolase (EC 3.8.1.5), no gene assigned.
- H2O + 2,4,5-Trichloro-2,5-cyclohexadiene-1-ol <=> H+ + Cl- + 2,5-Dichloro-2,5-cyclohexadiene-1,4-diol in the cytosol. rxn03671 (EC 3.8.1.5), no gene assigned.
- H2O + beta-BHC <=> H+ + Cl- + beta-2,3,4,5,6-Pentachlorocyclohexanol in the cytosol. beta-hexachlorocyclohexane halidohydrolase (EC 3.8.1.5), no gene assigned.
- H2O + beta-2,3,4,5,6-Pentachlorocyclohexanol <=> H+ + Cl- + beta-2,3,5,6-Tetrachloro-1,4-cyclohexanediol in the cytosol. beta-2,3,4,5,6-Pentachlorocyclohexanol halidohydrolase (EC 3.8.1.5), no gene assigned.